Pathway: Carbapenem biosynthesis - Usitatibacter rugosus
KEGG pathway uru00332
Organism: Usitatibacter rugosus (Prokaryotes > Bacteria > Betaproteobacteria > Usitatibacter)
Projected from a reference pathway through KEGG orthologs, so not all of it need apply to this organism.
Class: Metabolism > Biosynthesis of other secondary metabolites

## Reactions
  L-Glutamate => L-Glutamyl 5-phosphate. ATP + L-Glutamate <=> ADP + L-Glutamyl 5-phosphate (R00239, EC 2.7.2.11). Catalysed by glutamate 5-kinase: proB (DSM104443_03232).
  L-Glutamyl 5-phosphate => L-Glutamate 5-semialdehyde. L-Glutamate 5-semialdehyde + Orthophosphate + NADP+ <=> L-Glutamyl 5-phosphate + NADPH + H+ (R03313, EC 1.2.1.41). Catalysed by glutamate-5-semialdehyde dehydrogenase: proA_1 (DSM104443_00146).
